Organism: Chenopodium quinoa
Source: MapMan bin assignment (MapMan store resource 546)

Genes assigned to this bin (2):
- aur62022187-ra
- aur62031892-ra

MapMan bin: Solute transport > primary active transport > V-type ATPase complex > peripheral V1 subcomplex > subunit G
Identifier: 24.1.1.2.7
Parent bin: Solute transport > primary active transport > V-type ATPase complex > peripheral V1 subcomplex
